Organism: Altericroceibacterium endophyticum. Proteins placed by automatic annotation (unreviewed entries).

Sub-pathway: acetoacetate and fumarate from L-phenylalanine
Step 1 of 6: phenylalanine 4-monooxygenase (EC 1.14.16.1). Genes: GRI91_08675 (A0A6I4T4K3)
  (6R)-L-erythro-5,6,7,8-tetrahydrobiopterin + L-phenylalanine + O2 = (4aS,6R)-4a-hydroxy-L-erythro-5,6,7,8-tetrahydrobiopterin + L-tyrosine [RHEA:20273]

Not placed at a step:
Other members. Genes: GRI91_11580 (A0A6I4T953)

Pathway: L-phenylalanine degradation (amino-acid degradation) in Altericroceibacterium endophyticum.
